Clusters of the STRING functional association network
Organism: Gossypium raimondii
Each line gives the genes, then the name.

A0A0D2N6P7, A0A0D2NPW7, A0A0D2QM14, A0A0D2QQ14, A0A0D2QUJ6, A0A0D2S6I0, A0A0D2SFI0, A0A0D2TFN3, A0A0D2U1C8, A0A0D2VV40 -> RNA-binding protein 48, and Response to aluminum ion
A0A0D2QM14, A0A0D2S6I0, A0A0D2TFN3, A0A0D2U1C8, A0A0D2VV40 -> RNA-binding protein 48, and Domain of unknown function DUF6469
A0A0D2MSG0, A0A0D2N2L8, A0A0D2NC93, A0A0D2NCL8, A0A0D2NMR0, A0A0D2NXJ1, A0A0D2PH58, A0A0D2PP38, A0A0D2Q884, A0A0D2QC55, A0A0D2QGZ9, A0A0D2QHP9, A0A0D2QJL8, A0A0D2QTW8, A0A0D2RFB9, A0A0D2RRG5, A0A0D2RW89, A0A0D2S2W4, A0A0D2S5I2, A0A0D2S8R8, A0A0D2SD58, A0A0D2SHF8, A0A0D2SNK4, A0A0D2SXF3, A0A0D2SZ86, A0A0D2T257, A0A0D2T9T8, A0A0D2TA31, A0A0D2TEP0, A0A0D2U5Z2, A0A0D2UK02, A0A0D2ULV4, A0A0D2URX3, A0A0D2UVE2, A0A0D2UZ67, A0A0D2V4G2, A0A0D2VCG3, A0A0D2VFH5 -> Myb domain, plants, and Beta-amylase activity
A0A0D2MSG0, A0A0D2N2L8, A0A0D2NC93, A0A0D2NCL8, A0A0D2NXJ1, A0A0D2PH58, A0A0D2PP38, A0A0D2QC55, A0A0D2QJL8, A0A0D2QTW8, A0A0D2RFB9, A0A0D2RRG5, A0A0D2RW89, A0A0D2S2W4, A0A0D2S5I2, A0A0D2S8R8, A0A0D2SD58, A0A0D2SHF8, A0A0D2SNK4, A0A0D2SXF3, A0A0D2TEP0, A0A0D2U5Z2, A0A0D2UK02, A0A0D2ULV4, A0A0D2UZ67, A0A0D2V4G2, A0A0D2VCG3 -> Mixed, incl. PHR1-like, and Myb family transcription factor MPH1/MOF1
A0A0D2MSG0, A0A0D2N2L8, A0A0D2NC93, A0A0D2NCL8, A0A0D2NXJ1, A0A0D2PP38, A0A0D2QC55, A0A0D2QTW8, A0A0D2RFB9, A0A0D2RRG5, A0A0D2RW89, A0A0D2S2W4, A0A0D2S5I2, A0A0D2SNK4, A0A0D2SXF3, A0A0D2TEP0, A0A0D2U5Z2, A0A0D2UK02, A0A0D2UZ67, A0A0D2VCG3 -> Mixed, incl. PHR1-like, and Myb family transcription factor MPH1/MOF1
A0A0D2N2L8, A0A0D2PP38, A0A0D2QTW8, A0A0D2RFB9, A0A0D2RRG5, A0A0D2RW89, A0A0D2S2W4, A0A0D2S5I2, A0A0D2SNK4, A0A0D2TEP0, A0A0D2U5Z2, A0A0D2UK02 -> Mixed, incl. Transcription factor RKD-like, and Myb family transcription factor MPH1/MOF1
A0A0D2N2L8, A0A0D2QTW8, A0A0D2RRG5, A0A0D2S5I2, A0A0D2SNK4, A0A0D2UK02 -> Myb family transcription factor MPH1/MOF1, and PHR1-like
A0A0D2PP38, A0A0D2RFB9, A0A0D2RW89, A0A0D2S2W4, A0A0D2TEP0, A0A0D2U5Z2 -> Transcription factor RKD-like, and Myb family transcription factor HRS1-like
A0A0D2PH58, A0A0D2QJL8, A0A0D2S8R8, A0A0D2SD58, A0A0D2SHF8, A0A0D2V4G2 -> Myb family transcription factor MPH1/MOF1, and SUMOylation of SUMOylation proteins
A0A0D2NMR0, A0A0D2Q884, A0A0D2QGZ9, A0A0D2QHP9, A0A0D2SZ86, A0A0D2T257, A0A0D2T9T8, A0A0D2TA31, A0A0D2URX3, A0A0D2UVE2, A0A0D2VFH5 -> Mixed, incl. Beta-amylase activity, and MEI2-like, RNA recognition motif 3
A0A0D2QGZ9, A0A0D2SZ86, A0A0D2T9T8, A0A0D2UVE2, A0A0D2VFH5 -> Beta-amylase activity
A0A0D2MFZ7, A0A0D2MNH5, A0A0D2MQB4, A0A0D2MWT9, A0A0D2N572, A0A0D2N5T9, A0A0D2N7M7, A0A0D2NKW6, A0A0D2NLD0, A0A0D2NMI0, A0A0D2NRA7, A0A0D2P3D0, A0A0D2PJX0, A0A0D2PQG9, A0A0D2Q229, A0A0D2QBT5, A0A0D2QZ29, A0A0D2RRS1, A0A0D2S3Y1, A0A0D2SNS7, A0A0D2T785, A0A0D2T7I2, A0A0D2TBD2, A0A0D2TG13, A0A0D2TPP1, A0A0D2TXD3, A0A0D2U3U2, A0A0D2U6J2, A0A0D2UDM4, A0A0D2UYL2, A0A0D2VLY9, A0A0D2VYR7 -> Mixed, incl. CCT motif, and Transcription activator GLK1/2-like
A0A0D2MNH5, A0A0D2MQB4, A0A0D2MWT9, A0A0D2N572, A0A0D2N5T9, A0A0D2N7M7, A0A0D2NKW6, A0A0D2NLD0, A0A0D2NMI0, A0A0D2NRA7, A0A0D2P3D0, A0A0D2PQG9, A0A0D2QZ29, A0A0D2S3Y1, A0A0D2SNS7, A0A0D2T785, A0A0D2T7I2, A0A0D2TBD2, A0A0D2TG13, A0A0D2TPP1, A0A0D2TXD3, A0A0D2U3U2, A0A0D2UDM4, A0A0D2UYL2, A0A0D2VLY9, A0A0D2VYR7 -> Mixed, incl. CCT motif, and Transcription activator GLK1/2-like
A0A0D2MQB4, A0A0D2N5T9, A0A0D2NRA7, A0A0D2PQG9, A0A0D2QZ29, A0A0D2S3Y1, A0A0D2SNS7, A0A0D2T785, A0A0D2T7I2, A0A0D2TPP1, A0A0D2U3U2, A0A0D2UDM4, A0A0D2VLY9, A0A0D2VYR7 -> Mixed, incl. Transcription activator GLK1/2-like, and Protein NLP, PB1 domain
A0A0D2QZ29, A0A0D2SNS7, A0A0D2T785, A0A0D2UDM4, A0A0D2VLY9, A0A0D2VYR7 -> Mixed, incl. Transcription activator GLK1/2-like, and Protein NLP, PB1 domain
A0A0D2MQB4, A0A0D2N5T9, A0A0D2PQG9, A0A0D2S3Y1, A0A0D2TPP1, A0A0D2U3U2 -> Mixed, incl. MEI2-like, RNA recognition motif 3, and Transcription activator GLK1/2-like
A0A0D2MNH5, A0A0D2MWT9, A0A0D2N572, A0A0D2N7M7, A0A0D2NKW6, A0A0D2NLD0, A0A0D2UYL2 -> Zinc finger protein CONSTANS-like, and CCT motif
A0A0D2MFZ7, A0A0D2PJX0, A0A0D2Q229, A0A0D2QBT5, A0A0D2RRS1, A0A0D2U6J2 -> Mixed, incl. Tify domain binding domain, and Forkhead associated domain
A0A0D2NZQ3, A0A0D2PQL6, A0A0D2Q2F5, A0A0D2QL29, A0A0D2QQM2, A0A0D2RDW1, A0A0D2REA9, A0A0D2RZX0, A0A0D2SK42, A0A0D2TAB4, A0A0D2TIF9, A0A0D2UFF2, A0A0D2VE81 -> Mixed, incl. Lipase-like, and LYRM7, LYR domain
A0A0D2QQM2, A0A0D2RDW1, A0A0D2RZX0, A0A0D2SK42, A0A0D2VE81 -> LYRM7, LYR domain, and Plant protein 1589 of unknown function (A_thal_3526)
A0A0D2NZQ3, A0A0D2PQL6, A0A0D2QL29, A0A0D2TAB4, A0A0D2TIF9, A0A0D2UFF2 -> Lipase-like, and dTTP diphosphatase activity
A0A0D2MLB4, A0A0D2MU90, A0A0D2NCG6, A0A0D2NFU5, A0A0D2NKK1, A0A0D2NR32, A0A0D2NYY7, A0A0D2P4E2, A0A0D2P9D8, A0A0D2PUP2, A0A0D2PUZ4, A0A0D2PVQ2, A0A0D2PVV3, A0A0D2PYT6, A0A0D2Q6G3, A0A0D2QFK7, A0A0D2R028, A0A0D2R9Q1, A0A0D2RCN0, A0A0D2RHK9, A0A0D2RNN8, A0A0D2RP31, A0A0D2RPV9, A0A0D2S8U6, A0A0D2SFQ8, A0A0D2T1V8, A0A0D2T648, A0A0D2T6S6, A0A0D2TIE7, A0A0D2TLQ5, A0A0D2TNQ8, A0A0D2TS88, A0A0D2URL8, A0A0D2UUL8, A0A0D2UY47, A0A0D2V2N7, A0A0D2VCE8, A0A0D2VDZ3, A0A0D2VFS7, A0A0D2VVN2, A0A0D2W367 -> Mostly uncharacterized, incl. UBA-like domain DUF1421, and TPX2
A0A0D2MLB4, A0A0D2MU90, A0A0D2NFU5, A0A0D2NKK1, A0A0D2P4E2, A0A0D2P9D8, A0A0D2PUP2, A0A0D2PUZ4, A0A0D2PVQ2, A0A0D2PVV3, A0A0D2QFK7, A0A0D2R028, A0A0D2R9Q1, A0A0D2RCN0, A0A0D2RHK9, A0A0D2RNN8, A0A0D2RP31, A0A0D2RPV9, A0A0D2S8U6, A0A0D2SFQ8, A0A0D2T1V8, A0A0D2T648, A0A0D2T6S6, A0A0D2TNQ8, A0A0D2TS88, A0A0D2UUL8, A0A0D2UY47, A0A0D2V2N7, A0A0D2VCE8, A0A0D2VDZ3, A0A0D2VFS7, A0A0D2VVN2, A0A0D2W367 -> Mostly uncharacterized, incl. UBA-like domain DUF1421, and TPX2
A0A0D2MLB4, A0A0D2MU90, A0A0D2NFU5, A0A0D2NKK1, A0A0D2P4E2, A0A0D2P9D8, A0A0D2PUZ4, A0A0D2PVQ2, A0A0D2QFK7, A0A0D2R9Q1, A0A0D2RCN0, A0A0D2RHK9, A0A0D2RNN8, A0A0D2RP31, A0A0D2RPV9, A0A0D2SFQ8, A0A0D2T1V8, A0A0D2T648, A0A0D2TNQ8, A0A0D2TS88, A0A0D2UUL8, A0A0D2UY47, A0A0D2VCE8, A0A0D2VDZ3, A0A0D2VFS7, A0A0D2VVN2, A0A0D2W367 -> Mixed, incl. TPX2, and Zinc finger protein CONSTANS-like
A0A0D2MU90, A0A0D2P4E2, A0A0D2P9D8, A0A0D2PUZ4, A0A0D2PVQ2, A0A0D2QFK7, A0A0D2R9Q1, A0A0D2RCN0, A0A0D2RHK9, A0A0D2RNN8, A0A0D2RP31, A0A0D2RPV9, A0A0D2SFQ8, A0A0D2T1V8, A0A0D2TNQ8, A0A0D2TS88, A0A0D2UUL8, A0A0D2UY47, A0A0D2VCE8, A0A0D2VDZ3, A0A0D2VVN2, A0A0D2W367 -> Mixed, incl. TPX2, and Zinc finger protein CONSTANS-like
A0A0D2MU90, A0A0D2P4E2, A0A0D2PUZ4, A0A0D2QFK7, A0A0D2R9Q1, A0A0D2RCN0, A0A0D2RHK9, A0A0D2RNN8, A0A0D2RP31, A0A0D2RPV9, A0A0D2SFQ8, A0A0D2T1V8, A0A0D2TNQ8, A0A0D2TS88, A0A0D2UUL8, A0A0D2UY47, A0A0D2VDZ3 -> Mixed, incl. TPX2, and Zinc finger protein CONSTANS-like
A0A0D2PUZ4, A0A0D2QFK7, A0A0D2R9Q1, A0A0D2RCN0, A0A0D2RHK9, A0A0D2RP31, A0A0D2RPV9, A0A0D2T1V8, A0A0D2TNQ8, A0A0D2TS88, A0A0D2UUL8, A0A0D2UY47 -> Mixed, incl. Zinc finger protein CONSTANS-like, and Protein JASON
A0A0D2PUZ4, A0A0D2RHK9, A0A0D2RP31, A0A0D2RPV9, A0A0D2T1V8, A0A0D2TNQ8 -> Mixed, incl. UBA-like domain DUF1421, and Zinc finger protein CONSTANS-like
A0A0D2QFK7, A0A0D2R9Q1, A0A0D2RCN0, A0A0D2UUL8, A0A0D2UY47 -> Mixed, incl. Protein JASON, and TPX2
A0A0D2MLB4, A0A0D2NFU5, A0A0D2NKK1, A0A0D2T648, A0A0D2VFS7 -> Mixed, incl. Reticulon-like protein B17/18/21, and Plant protein 1589 of unknown function (A_thal_3526)
A0A0D2PUP2, A0A0D2PVV3, A0A0D2R028, A0A0D2S8U6, A0A0D2T6S6, A0A0D2V2N7 -> UBA-like domain DUF1421, and Basic leucine zipper 8/43
A0A0D2NCG6, A0A0D2NYY7, A0A0D2Q6G3, A0A0D2TIE7, A0A0D2TLQ5 -> PAS-associated, C-terminal, and EamA domain
A0A0D2N1U5, A0A0D2N6D1, A0A0D2NCX0, A0A0D2P8P3, A0A0D2PIE3, A0A0D2PJV8, A0A0D2PUI3, A0A0D2PVA6, A0A0D2QC53, A0A0D2QNE7, A0A0D2QUT2, A0A0D2QVP9, A0A0D2QWC0, A0A0D2QWV5, A0A0D2QXI0, A0A0D2QZP8, A0A0D2QZU3, A0A0D2R193, A0A0D2RA78, A0A0D2RX12, A0A0D2RZZ3, A0A0D2SDD3, A0A0D2SDR1, A0A0D2SG58, A0A0D2ST95, A0A0D2T698, A0A0D2TIF7, A0A0D2TX35, A0A0D2UBB5, A0A0D2UG44, A0A0D2UJD4, A0A0D2UK42, A0A0D2UVX8, A0A0D2UXF1, A0A0D2VBZ4, A0A0D2VC08, A0A0D2VDK8, A0A0D2VFN5, A0A0D2VJS7, B456_N006300, A0A0D2VYN7, A0A0D2W5K9, A0A0D2W8J9 -> Mixed, incl. N-terminal protein amino acid acetylation, and tRNA uridine(34) hydroxylase
A0A0D2N1U5, A0A0D2NCX0, A0A0D2P8P3, A0A0D2PIE3, A0A0D2PJV8, A0A0D2PUI3, A0A0D2QC53, A0A0D2QNE7, A0A0D2QUT2, A0A0D2QVP9, A0A0D2QWC0, A0A0D2QWV5, A0A0D2QZP8, A0A0D2QZU3, A0A0D2R193, A0A0D2RA78, A0A0D2RX12, A0A0D2RZZ3, A0A0D2SDD3, A0A0D2SDR1, A0A0D2SG58, A0A0D2ST95, A0A0D2TIF7, A0A0D2TX35, A0A0D2UBB5, A0A0D2UJD4, A0A0D2UK42, A0A0D2UXF1, A0A0D2VBZ4, A0A0D2VC08, A0A0D2VDK8, A0A0D2VFN5, A0A0D2VJS7, A0A0D2VYN7, A0A0D2W8J9 -> Mixed, incl. N-terminal protein amino acid acetylation, and Acetyltransferase (GNAT) family
A0A0D2N1U5, A0A0D2P8P3, A0A0D2PIE3, A0A0D2PJV8, A0A0D2PUI3, A0A0D2QUT2, A0A0D2QVP9, A0A0D2QWC0, A0A0D2QWV5, A0A0D2QZP8, A0A0D2QZU3, A0A0D2R193, A0A0D2RA78, A0A0D2RX12, A0A0D2RZZ3, A0A0D2SDD3, A0A0D2SDR1, A0A0D2SG58, A0A0D2ST95, A0A0D2TX35, A0A0D2UBB5, A0A0D2UJD4, A0A0D2UK42, A0A0D2UXF1, A0A0D2VBZ4, A0A0D2VC08, A0A0D2VDK8, A0A0D2VJS7, A0A0D2W8J9 -> N-terminal protein amino acid acetylation, and Acetyltransferase (GNAT) family
A0A0D2N1U5, A0A0D2PIE3, A0A0D2QVP9, A0A0D2QWC0, A0A0D2QWV5, A0A0D2QZU3, A0A0D2R193, A0A0D2RA78, A0A0D2RX12, A0A0D2RZZ3, A0A0D2SDR1, A0A0D2SG58, A0A0D2ST95, A0A0D2UJD4, A0A0D2UK42, A0A0D2VBZ4, A0A0D2VC08, A0A0D2VDK8, A0A0D2VJS7 -> N-terminal protein amino acid acetylation, and Peptidyl-lysine acetyltransferase activity
A0A0D2PIE3, A0A0D2QVP9, A0A0D2QWC0, A0A0D2QZU3, A0A0D2R193, A0A0D2RA78, A0A0D2RZZ3, A0A0D2SDR1, A0A0D2ST95, A0A0D2VBZ4, A0A0D2VDK8, A0A0D2VJS7 -> N-terminal acetyltransferase A, auxiliary subunit, and NatA complex
A0A0D2PIE3, A0A0D2QZU3, A0A0D2R193, A0A0D2RA78, A0A0D2SDR1, A0A0D2ST95, A0A0D2VDK8 -> Mixed, incl. Huntingtin-interacting protein K, UBA-like domain, and NatA complex
A0A0D2N1U5, A0A0D2QWV5, A0A0D2RX12, A0A0D2UJD4, A0A0D2UK42, A0A0D2VC08 -> NatC complex, and NatB complex
A0A0D2P8P3, A0A0D2PJV8, A0A0D2PUI3, A0A0D2QUT2, A0A0D2QZP8, A0A0D2SDD3, A0A0D2TX35, A0A0D2UBB5, A0A0D2UXF1, A0A0D2W8J9 -> Acetyltransferase (GNAT) family, and Acetyltransferase (GNAT) domain
